Polypeptide chain elongation in Estrella lausannensis

Class: Protein biosynthesis. Proteins placed by automatic annotation (unreviewed entries).

Other members. Genes: efp2 (ELAC_0337, A0A0H5DP57), efp (ELAC_1942, A0A0H5DRE6)
